Protein modification > phosphorylation > TKL protein kinase superfamily > receptor-like protein kinase (RLCK-V)
Beta vulgaris subsp. vulgaris, MapMan bin assignment (MapMan store resource 534)

Identifier: 18.4.1.35
Parent bin: Protein modification > phosphorylation > TKL protein kinase superfamily

Genes assigned to this bin (7):
- bv_008580_suqq
- bv9_204070_fkcm
- bv1_004150_qicq
- bv3_059820_anjj
- bv1_015860_hynr
- bv4_079620_wxjf
- bv9_217520_nime
